Organism: Sphingomonas sanxanigenens DSM 19645 = NX02. Proteins placed by automatic annotation (unreviewed entries).

Sub-pathway: isopentenyl diphosphate from 1-deoxy-D-xylulose 5-phosphate
Step 1 of 6: 1-deoxy-D-xylulose-5-phosphate reductoisomerase (EC 1.1.1.267). Genes: dxr (NX02_14345, W0AFX8)
  2-C-methyl-D-erythritol 4-phosphate + NADP(+) = 1-deoxy-D-xylulose 5-phosphate + NADPH + H(+) [RHEA:13717]
Step 3 of 6: 4-(cytidine 5'-diphospho)-2-C-methyl-D-erythritol kinase (EC 2.7.1.148). Genes: ispE (NX02_11160, W0A7M8)
  4-CDP-2-C-methyl-D-erythritol + ATP = 4-CDP-2-C-methyl-D-erythritol 2-phosphate + ADP + H(+) [RHEA:18437]
Step 4 of 6: 2-C-methyl-D-erythritol 2,4-cyclodiphosphate synthase (EC 4.6.1.12); 2-C-methyl-D-erythritol 4-phosphate cytidylyltransferase (EC 2.7.7.60). Genes: ispDF (NX02_10370, W0A9L4)
  4-CDP-2-C-methyl-D-erythritol 2-phosphate = 2-C-methyl-D-erythritol 2,4-cyclic diphosphate + CMP [RHEA:23864]
  2-C-methyl-D-erythritol 4-phosphate + CTP + H(+) = 4-CDP-2-C-methyl-D-erythritol + diphosphate [RHEA:13429]
Step 5 of 6: (E)-4-hydroxy-3-methylbut-2-enyl-diphosphate synthase (flavodoxin) (EC 1.17.7.3). Genes: ispG (NX02_28970, W0ALZ4)
  (2E)-4-hydroxy-3-methylbut-2-enyl diphosphate + oxidized [flavodoxin] + H2O + 2 H(+) = 2-C-methyl-D-erythritol 2,4-cyclic diphosphate + reduced [flavodoxin] [RHEA:43604]
Step 6 of 6: 4-hydroxy-3-methylbut-2-enyl diphosphate reductase (EC 1.17.7.4). Genes: ispH (NX02_04750, W0A879)
  isopentenyl diphosphate + 2 oxidized [2Fe-2S]-[ferredoxin] + H2O = (2E)-4-hydroxy-3-methylbut-2-enyl diphosphate + 2 reduced [2Fe-2S]-[ferredoxin] + 2 H(+) [RHEA:24488]
  dimethylallyl diphosphate + 2 oxidized [2Fe-2S]-[ferredoxin] + H2O = (2E)-4-hydroxy-3-methylbut-2-enyl diphosphate + 2 reduced [2Fe-2S]-[ferredoxin] + 2 H(+) [RHEA:24825]

Pathway: isopentenyl diphosphate biosynthesis via DXP pathway (isoprenoid biosynthesis) in Sphingomonas sanxanigenens DSM 19645 = NX02.
